Organism: Segatella hominis. Proteins placed by automatic annotation (unreviewed entries).

Sub-pathway: L-glutamate 5-semialdehyde from L-glutamate
Step 1 of 2: glutamate 5-kinase (EC 2.7.2.11). Genes: proB (EXN75_09835, A0A4Y8VFZ1)
  L-glutamate + ATP = L-glutamyl 5-phosphate + ADP [RHEA:14877]
Step 2 of 2: glutamate-5-semialdehyde dehydrogenase (EC 1.2.1.41). Genes: proA (EXN75_09860, A0A4Y8VHU9)
  L-glutamate 5-semialdehyde + phosphate + NADP(+) = L-glutamyl 5-phosphate + NADPH + H(+) [RHEA:19541]

Sub-pathway: L-proline from L-glutamate 5-semialdehyde
Step 1 of 1: pyrroline-5-carboxylate reductase (EC 1.5.1.2). Genes: proC (EXN75_09815, A0A4Y8VF52)
  L-proline + NADP(+) = (S)-1-pyrroline-5-carboxylate + NADPH + 2 H(+) [RHEA:14109]
  L-proline + NAD(+) = (S)-1-pyrroline-5-carboxylate + NADH + 2 H(+) [RHEA:14105]

Pathway: L-proline biosynthesis (amino-acid biosynthesis) in Segatella hominis.
